Protoporphyrin-IX biosynthesis in Lutzomyia longipalpis

Class: Porphyrin-containing compound metabolism. Proteins placed by automatic annotation (unreviewed entries).

Sub-pathway: coproporphyrinogen-III from 5-aminolevulinate
Step 1 of 4: porphobilinogen synthase (EC 4.2.1.24). Genes: LLOJ003353 (A0A1B0CG52)
  2 5-aminolevulinate = porphobilinogen + 2 H2O + H(+) [RHEA:24064]
Step 4 of 4: uroporphyrinogen decarboxylase (EC 4.1.1.37). Genes: LLOJ006842 (A0A1B0GK24)
  uroporphyrinogen III + 4 H(+) = coproporphyrinogen III + 4 CO2 [RHEA:19865]

Sub-pathway: protoporphyrin-IX from protoporphyrinogen-IX
Step 1 of 1: protoporphyrinogen oxidase (EC 1.3.3.4). Genes: LLOJ000399 (A0A1B0C8X7)
  protoporphyrinogen IX + 3 O2 = protoporphyrin IX + 3 H2O2 [RHEA:25576]

Not placed at a step:
Other members. Genes: LLOJ002735 (A0A1B0CEG5), LLOJ006508 (A0A1B0CP35), LLOJ007776 (A0A1B0CSC7)
